Alternate Carbon Metabolism in Aquimarina spongiae DSM 22623
Subsystem of EMBL GEMs Aquimarina spongiae DSM 22623, a genome-scale metabolic model of Aquimarina spongiae DSM 22623. It holds 86 reactions and 67 genes.
The model file names no subsystems; reactions are grouped by the subsystem or pathway that their identifiers have in BiGG, VMH, KEGG or MetaCyc, so a group may be only a fragment of its pathway.

1. 2hh24dd hydratase (2HH24DDH1)
   H2O + 2-Hydroxyhepta-2-4-dienedioate → 2,4-Dihydroxyhept-2-enedioate  (cytosol)
   Genes: WP_073314426.1

2. 2,4-dihydroxyhept-2-ene-1,7-dioic acid aldolase (DHEDAA), EC 4.1.2.52
   2,4-Dihydroxyhept-2-enedioate → Pyruvate + Succinic semialdehyde  (cytosol)

3. 2-dehydro-3-deoxy-6-phosphogalactonate aldolase (DDPGALA), EC 4.1.2.55
   2-Dehydro-3-deoxy-D-galactonate 6-phosphate ⇌ Glyceraldehyde 3-phosphate + Pyruvate  (cytosol)

4. Tagatose-bisphosphate aldolase (TGBPA), EC 4.1.2.40
   D-Tagatose 1,6-biphosphate ⇌ Dihydroxyacetone phosphate + Glyceraldehyde 3-phosphate  (cytosol)

5. Glycerol-3-phosphate dehydrogenase (NADP) (G3PD2), EC 1.1.1.94
   Glycerol 3-phosphate + NADP+ ⇌ Dihydroxyacetone phosphate + H+ + NADPH  (cytosol)
   Genes: WP_073316199.1

6. Methylisocitrate lyase (MCITL2), EC 4.1.3.30
   Methylisocitrate ⇌ Pyruvate + Succinate  (cytosol)

7. 3-oxoacid CoA-transferase (Succinyl-CoA: 3-methylbutanoate) (OCOAT2r)
   Succinyl-CoA + 3-Methylbutanoic acid ⇌ Succinate + Isovaleryl-CoA  (cytosol)

8. 4-methyl-2-oxopentaoate dehydrogenase (ferredoxin) (VOR1b)
   4-Methyl-2-oxopentanoate + CoA + Ferredoxin (oxidized form 4:2) ⇌ CO2 + H+ + Isovaleryl-CoA + Ferredoxin (reduced form 4:2)  (cytosol)

9. Pyruvate synthase (POR3b)
   2-Oxobutanoate + CoA + Ferredoxin (oxidized form 4:2) ⇌ CO2 + H+ + Propanoyl-CoA + Ferredoxin (reduced form 4:2)  (cytosol)

10. 3-methyl-2-oxobutanoate dehydrogenase (ferredoxin) (VOR2b)
   3-Methyl-2-oxobutanoate + CoA + Ferredoxin (oxidized form 4:2) ⇌ CO2 + H+ + Isobutyryl-CoA + Ferredoxin (reduced form 4:2)  (cytosol)

11. 3-methyl-2-oxopentanoate dehydrogenase (ferredoxin) (VOR3b)
   (S)-3-Methyl-2-oxopentanoate + CoA + Ferredoxin (oxidized form 4:2) ⇌ CO2 + H+ + 2-Methylbutanoyl-CoA + Ferredoxin (reduced form 4:2)  (cytosol)

12. 2-methylcitrate synthase (MCITS), EC 2.3.3.5
   H2O + Oxaloacetate + Propanoyl-CoA → 2-Methylcitrate + CoA + H+  (cytosol)

13. 2-methylcitrate dehydratase (MCITD), EC 4.2.1.79
   2-Methylcitrate → Cis-2-Methylaconitate + H2O  (cytosol)

14. 2-methylisocitrate dehydratase (MICITDr), EC 4.2.1.99
   Cis-2-Methylaconitate + H2O ⇌ Methylisocitrate  (cytosol)
   Genes: WP_073315160.1

15. Phosphate acetyltransferase (PTA2), EC 2.3.1.8
   Phosphate + Propanoyl-CoA → CoA + Propanoyl phosphate  (cytosol)
   Genes: WP_073314239.1

16. Propionate kinase (PPAKr), EC 2.7.2.15
   ADP + Propanoyl phosphate ⇌ ATP + Propionate (n-C3:0)  (cytosol)
   Genes: WP_073314237.1

17. Acetate-CoA ligase (ADP-forming) (ACCOAL), EC 6.2.1.13
   ATP + CoA + Propionate (n-C3:0) → ADP + Phosphate + Propanoyl-CoA  (cytosol)
   Genes: WP_073316413.1

18. 5-dehydro-D-gluconate reductase (5DGLCNR), EC 1.1.1.69
   5-Dehydro-D-gluconate + H+ + NADPH ⇌ D-Gluconate + NADP+  (cytosol)
   Genes: WP_073312747.1 or WP_073317184.1

19. Arabinose-5-phosphate isomerase (A5PISO), EC 5.3.1.13
   D-Ribulose 5-phosphate ⇌ D-Arabinose 5-phosphate  (cytosol)
   Genes: WP_073315250.1

20. N-acetylmuramate 6-phosphate hydrolase (ACM6PH), EC 4.2.1.126
   N-acetylmuramate 6-phosphate + H2O → N-Acetyl-D-glucosamine 6-phosphate + D-Lactate  (cytosol)
   Genes: WP_073316228.1

21. N-acetylmannosamine 6-phosphate epimerase (AMANAPEr), EC 5.1.3.9
   N-Acetyl-D-mannosamine 6-phosphate ⇌ N-Acetyl-D-glucosamine 6-phosphate  (cytosol)

22. Alcohol dehydrogenase (butanol) (ALCD4), EC 1.1.1, 1.1.1.-
   NAD+ + Butanol ⇌ Butanal + H+ + NADH  (cytosol)

23. Aldehyde dehydrogenase (butanal, NAD) (ALDD4)
   Butanal + H2O + NAD+ → Butyrate (n-C4:0) + 2 H+ + NADH  (cytosol)
   Genes: WP_073320171.1

24. Aldehyde dehydrogenase (propanal, NADP) (ALDD3y)
   H2O + NADP+ + Propanal → 2 H+ + NADPH + Propionate (n-C3:0)  (cytosol)
   Genes: WP_073313519.1

25. N-acetyl-D-mannosamine kinase (AMANK), EC 2.7.1.60
   N-Acetyl-D-mannosamine + ATP → N-Acetyl-D-mannosamine 6-phosphate + ADP + H+  (cytosol)

26. L-fucose isomerase (ARABDI), EC 5.3.1.3
   D Arabinose ⇌ D-Ribulose  (cytosol)
   Genes: WP_073315577.1

27. L-arabinose isomerase (ARAI), EC 5.3.1.4
   L-Arabinose ⇌ L-Ribulose  (cytosol)

28. L-ribulokinase (L-ribulose) (RBK_L1), EC 2.7.1.16
   ATP + L-Ribulose → ADP + H+ + L-Ribulose 5-phosphate  (cytosol)

29. L-ribulose-phosphate 4-epimerase (RBP4E), EC 5.1.3.4
   L-Ribulose 5-phosphate ⇌ D-Xylulose 5-phosphate  (cytosol)
   Genes: WP_073318596.1

30. 3,5-cyclic-nucleotide phosphodiesterase (CDGUNPD)
   H2O + Cyclic diguanosine monophosphate → H+ + 5-Phosphoguanylyl(3->5)guanosine  (cytosol)
   Genes: WP_073316411.1 or WP_073316685.1 or WP_073320690.1

31. Cytidine hydrolase (CYTDH), EC 3.2.2.8
   Cytidine + H2O → Cytosine + D-Ribose  (cytosol)
   Genes: WP_073314660.1

32. Ribokinase (RBK), EC 2.7.1.15
   ATP + D-Ribose → ADP + H+ + Alpha-D-Ribose 5-phosphate  (cytosol)

33. Ribose 5-phosphate phosphatase (R5PP)
   H2O + Alpha-D-Ribose 5-phosphate → Phosphate + D-Ribose  (cytosol)
   Genes: WP_073316162.1

34. 2-dehydro-3-deoxygluconokinase (DDGLK), EC 2.7.1.45
   2-Dehydro-3-deoxy-D-gluconate + ATP → 2-Dehydro-3-deoxy-D-gluconate 6-phosphate + ADP + H+  (cytosol)
   Genes: WP_073316380.1

35. Glucosamine-6-phosphate deaminase (G6PDA), EC 3.5.99.6
   D-Glucosamine 6-phosphate + H2O → D-Fructose 6-phosphate + Ammonium  (cytosol)
   Genes: WP_073314748.1

36. D-fructose 6-phosphate phosphatase (F6PP)
   D-Fructose 6-phosphate + H2O → D-Fructose + Phosphate  (cytosol)
   Genes: WP_073316162.1

37. Hexokinase (D-fructose:ATP) (HEX7), EC 2.7.1.4
   ATP + D-Fructose → ADP + D-Fructose 6-phosphate + H+  (cytosol)
   Genes: WP_073316402.1

38. Mannose-6-phosphate isomerase (MAN6PI), EC 5.3.1.8
   D-Mannose 6-phosphate ⇌ D-Fructose 6-phosphate  (cytosol)
   Genes: WP_073312516.1 or WP_073316007.1

39. Xylose isomerase (XYLI2), EC 5.3.1.5
   D-Glucose ⇌ D-Fructose  (cytosol)
   Genes: WP_073316980.1

40. D-galactose 1-phosphatase (GAL1PPpp), EC 3.1.3.94
   Alpha-D-Galactose 1-phosphate + H2O → D-Galactose + Phosphate  (periplasm)
   Genes: WP_073313924.1

41. Galactonate dehydratase (GALCTND), EC 4.2.1.6
   D-Galactonate → 2-Dehydro-3-deoxy-D-galactonate + H2O  (cytosol)
   Genes: WP_073312332.1

42. 2-dehydro-3-deoxygalactonokinase (DDGALK), EC 2.7.1.58
   2-Dehydro-3-deoxy-D-galactonate + ATP → 2-Dehydro-3-deoxy-D-galactonate 6-phosphate + ADP + H+  (cytosol)
   Genes: WP_073312330.1

43. A-galactosidase (melibiose) (GALS3), EC 3.2.1.22
   H2O + Melibiose → D-Galactose + D-Glucose  (cytosol)
   Genes: WP_073313920.1 or WP_073319476.1

44. Galactokinase (GALKr), EC 2.7.1.6
   ATP + D-Galactose ⇌ ADP + Alpha-D-Galactose 1-phosphate + H+  (cytosol)
   Genes: WP_073317067.1

45. UDPglucose--hexose-1-phosphate uridylyltransferase (UGLT), EC 2.7.7.12
   Alpha-D-Galactose 1-phosphate + UDPglucose ⇌ D-Glucose 1-phosphate + UDPgalactose  (cytosol)
   Genes: WP_073317064.1

46. Phosphoglucomutase (PGMT), EC 5.4.2.5
   D-Glucose 1-phosphate ⇌ D-Glucose 6-phosphate  (cytosol)
   Genes: WP_073317153.1 or WP_073321610.1

47. UDPglucose 4-epimerase (UDPG4E), EC 5.1.3.2
   UDPglucose ⇌ UDPgalactose  (cytosol)
   Genes: WP_073312909.1 or WP_073315488.1 or WP_073319486.1

48. Hydroxypyruvate isomerase (HPYRI), EC 5.3.1.22
   Hydroxypyruvate ⇌ 2-Hydroxy-3-oxopropanoate  (cytosol)
   Genes: WP_073316403.1

49. Hydroxypyruvate reductase (NADH) (HPYRRx), EC 1.1.1.81
   H+ + Hydroxypyruvate + NADH → (R)-Glycerate + NAD+  (cytosol)
   Genes: WP_073314069.1 or WP_073318166.1 or WP_073321732.1

50. Ketoinositol reductase (INOSR)
   Myo-Inositol + NADP+ ⇌ H+ + NADPH + 2-Inosose  (cytosol)
   Genes: WP_073317002.1

51. B-galactosidase (LACZ), EC 3.2.1.23
   H2O + Lactose → D-Galactose + D-Glucose  (cytosol)
   Genes: WP_073312337.1 or WP_073314531.1

52. B-galactosidase (LACZpp), EC 3.2.1.23
   H2O + Lactose → D-Galactose + D-Glucose  (periplasm)
   Genes: WP_073314531.1

53. Lactaldehyde dehydrogenase (LCADi), EC 1.2.1.22
   H2O + L-Lactaldehyde + NAD+ → 2 H+ + L-Lactate + NADH  (cytosol)
   Genes: WP_073313519.1 or WP_073320171.1

54. Lacaldehyde reductase (S-propane-1,2-diol forming) (LCARS), EC 1.1.1.77
   H+ + L-Lactaldehyde + NADH ⇌ (S)-Propane-1,2-diol + NAD+  (cytosol)
   Genes: WP_073320982.1

55. Maltodextrin glucosidase (maltoheptaose) (MLTG5), EC 3.2.1.20
   H2O + Maltoheptaose → D-Glucose + Maltohexaose  (cytosol)
   Genes: WP_073313920.1 or WP_073321328.1

56. Maltodextrin glucosidase (maltohexaose) (MLTG4), EC 3.2.1.20
   H2O + Maltohexaose → D-Glucose + Maltopentaose  (cytosol)
   Genes: WP_073313920.1 or WP_073321328.1

57. Maltodextrin glucosidase (maltopentaose) (MLTG3), EC 3.2.1.74
   H2O + Maltopentaose → D-Glucose + Maltotetraose  (cytosol)
   Genes: WP_073313920.1 or WP_073321328.1

58. Maltodextrin glucosidase (maltotetraose) (MLTG2)
   H2O + Maltotetraose → D-Glucose + Maltotriose  (cytosol)
   Genes: WP_073313920.1 or WP_073316328.1 or WP_073321328.1

59. Maltodextrin glucosidase (maltotriose) (MLTG1), EC 3.2.1.20
   H2O + Maltotriose → D-Glucose + Maltose  (cytosol)
   Genes: WP_073313920.1 or WP_073316328.1 or WP_073321328.1

60. Maltose trehalose isomerase (MTI), EC 5.4.99.16
   Trehalose ⇌ Maltose  (cytosol)
   Genes: WP_073316329.1

61. Methylmalonyl-CoA mutase (MMM)
   Succinyl-CoA → (S)-Methylmalonyl-CoA  (cytosol)
   Genes: WP_073315060.1

62. Methylmalonyl-CoA epimerase (MME), EC 5.1.99.1
   (R)-Methylmalonyl-CoA ⇌ (S)-Methylmalonyl-CoA  (cytosol)
   Genes: WP_073316158.1

63. Methylmalonyl-CoA mutase (MMM2), EC 5.4.99.2
   Succinyl-CoA → (R)-Methylmalonyl-CoA  (cytosol)
   Genes: WP_073315060.1

64. Phenylacetate-CoA ligase (PACCOAL), EC 6.2.1.30
   ATP + CoA + Phenylacetic acid → AMP + Phenylacetyl-CoA + Diphosphate  (cytosol)
   Genes: WP_073312855.1 or WP_073312870.1

65. Ring 1,2-phenylacetyl-CoA epoxidase (NADPH) (PACCOAE)
   H+ + NADPH + O2 + Phenylacetyl-CoA → H2O + NADP+ + Ring 1,2-epoxyphenylacetyl-CoA  (cytosol)

66. Ring 1,2-epoxyphenylacetyl-CoA isomerase (oxepin-CoA forming) (REPHACCOAI)
   Ring 1,2-epoxyphenylacetyl-CoA ⇌ 2-oxepin-2(3H)-ylideneacetyl-CoA  (cytosol)
   Genes: WP_073318879.1

67. Oxepin-CoA hydrolase/ 3-oxo-5,6-dehydrosuberyl-CoA semialdehyde dehydrogenase (NADP+) (OXCOAHDH)
   2-oxepin-2(3H)-ylideneacetyl-CoA + 2 H2O + NADP+ → 3-oxo-5,6-dehydrosuberyl-CoA + 2 H+ + NADPH  (cytosol)
   Genes: WP_073318868.1

68. 3-oxo-5,6-dehydrosuberyl-CoA thiolase (OXDHCOAT), EC 2.3.1.223
   3-oxo-5,6-dehydrosuberyl-CoA + CoA → 2,3-dehydroadipyl-CoA + Acetyl-CoA  (cytosol)
   Genes: WP_073318871.1 and WP_073318879.1

69. 2,3-dehydroadipyl-CoA hydratase (DHACOAH), EC 4.2.1.17
   2,3-dehydroadipyl-CoA + H2O ⇌ (3S)-3-Hydroxyadipyl-CoA  (cytosol)
   Genes: WP_073319170.1

70. 3-hydroxyadipyl-CoA dehydrogenase (NAD+) (HADPCOADH3), EC 1.1.1.35
   (3S)-3-Hydroxyadipyl-CoA + NAD+ ⇌ H+ + NADH + 3-Oxoadipyl-CoA  (cytosol)

71. Phosphofructokinase (PFK_2), EC 2.7.1.56
   ATP + D-Tagatose 6-phosphate → ADP + H+ + D-Tagatose 1,6-biphosphate  (cytosol)
   Genes: WP_073312550.1 or WP_073316330.1

72. Phosphoglycolate phosphatase (PGLYCP), EC 3.1.3.18
   2-Phosphoglycolate + H2O → Glycolate + Phosphate  (cytosol)
   Genes: WP_073317153.1

73. Phosphomannomutase (PMANM), EC 5.4.2.8
   D-Mannose 1-phosphate ⇌ D-Mannose 6-phosphate  (cytosol)
   Genes: WP_073314564.1 or WP_073321915.1

74. Mannose 6-phosphate phosphatase (MN6PP)
   H2O + D-Mannose 6-phosphate → D-Mannose + Phosphate  (cytosol)
   Genes: WP_073316162.1

75. Phosphopentomutase 2 (deoxyribose) (PPM2), EC 5.4.2.7
   2-Deoxy-D-ribose 1-phosphate ⇌ 2-Deoxy-D-ribose 5-phosphate  (cytosol)

76. Deoxyribose-phosphate aldolase (DRPA), EC 4.1.2.4
   2-Deoxy-D-ribose 5-phosphate → Acetaldehyde + Glyceraldehyde 3-phosphate  (cytosol)
   Genes: WP_073318249.1

77. Aldehyde dehydrogenase (acetaldehyde, NAD) (ALDD2x), EC 1.2.1.5
   Acetaldehyde + H2O + NAD+ → Acetate + 2 H+ + NADH  (cytosol)
   Genes: WP_073312331.1 or WP_073313519.1 or WP_073315946.1 or WP_073317998.1 or WP_073320171.1 or WP_073320982.1

78. Aldehyde dehydrogenase (acetaldehyde, NADP) (ALDD2y), EC 1.2.1.5
   Acetaldehyde + H2O + NADP+ → Acetate + 2 H+ + NADPH  (cytosol)
   Genes: WP_073313519.1

79. Sucrose hydrolyzing enzyme (SUCR), EC 3.2.1.48
   H2O + Sucrose → D-Fructose + D-Glucose  (cytosol)
   Genes: WP_073321328.1

80. Trehalose-6-phosphate hydrolase (TRE6PH), EC 3.2.1.93
   H2O + Alpha,alpha'-Trehalose 6-phosphate → D-Glucose 6-phosphate + D-Glucose  (cytosol)
   Genes: WP_073316329.1 or WP_073321328.1

81. Alpha,alpha-trehalase (TREH), EC 3.2.1.28
   H2O + Trehalose → 2 D-Glucose  (cytosol)
   Genes: WP_073315636.1

82. Uridine hydrolase (URIH), EC 3.2.2.3
   H2O + Uridine → D-Ribose + Uracil  (cytosol)
   Genes: WP_073314660.1

83. Xylose isomerase (XYLI1), EC 5.3.1.5
   D-Xylose ⇌ D-Xylulose  (cytosol)
   Genes: WP_073316980.1

84. Xylulokinase (XYLK), EC 2.7.1.17
   ATP + D-Xylulose → ADP + H+ + D-Xylulose 5-phosphate  (cytosol)
   Genes: WP_073316977.1

85. Glycerol-3-phosphatase (G3PT), EC 3.1.3.21
   Glycerol 3-phosphate + H2O → Glycerol + Phosphate  (cytosol)
   Genes: WP_073316162.1

86. Glycerol kinase (GLYK), EC 2.7.1.30
   ATP + Glycerol → ADP + Glycerol 3-phosphate + H+  (cytosol)
   Genes: WP_073319479.1

Genes: WP_073314426.1, WP_073312747.1, WP_073317184.1, WP_073315250.1, WP_073316413.1, WP_073316228.1, WP_073312331.1, WP_073313519.1, WP_073315946.1, WP_073317998.1, WP_073320171.1, WP_073320982.1, WP_073315577.1, WP_073316411.1, WP_073316685.1, WP_073320690.1, WP_073314660.1, WP_073312330.1, WP_073316380.1, WP_073319170.1, WP_073318249.1, WP_073316162.1, WP_073316199.1, WP_073314748.1, WP_073313924.1, WP_073312332.1, WP_073317067.1, WP_073313920.1, WP_073319476.1, WP_073319479.1, WP_073316402.1, WP_073316403.1, WP_073314069.1, WP_073318166.1, WP_073321732.1, WP_073317002.1, WP_073312337.1, WP_073314531.1, WP_073312516.1, WP_073316007.1, WP_073315160.1, WP_073316328.1, WP_073321328.1, WP_073316158.1, WP_073315060.1, WP_073316329.1, WP_073318868.1, WP_073318871.1, WP_073318879.1, WP_073312855.1, WP_073312870.1, WP_073312550.1, WP_073316330.1, WP_073317153.1, WP_073321610.1, WP_073314564.1, WP_073321915.1, WP_073314237.1, WP_073314239.1, WP_073318596.1, WP_073315636.1, WP_073312909.1, WP_073315488.1, WP_073319486.1, WP_073317064.1, WP_073316980.1, WP_073316977.1